A KEGG organism pathway
Organism: Palleronia sp. LCG004 (Prokaryotes > Bacteria > Alphaproteobacteria > Palleronia)
Projected from a reference pathway through KEGG orthologs, so not all of it need apply to this organism.

## Genes
  RVY76_04395: NADP-dependent isocitrate dehydrogenase [K00031; EC 1.1.1.42]
  RVY76_08760: aminotransferase class V-fold PLP-dependent enzyme [K00830; EC 2.6.1.44, 2.6.1.45, 2.6.1.51]
  RVY76_04910: hydroxymethylglutaryl-CoA lyase [K01640; EC 4.1.3.4]
  RVY76_11410: CaiB/BaiF CoA-transferase family protein [K01796; EC 5.1.99.4]
  RVY76_10260: AMP-binding protein [K01897; EC 6.2.1.3]
  nudC (RVY76_02990): NAD(+) diphosphatase [K03426; EC 3.6.1.22]
  RVY76_09305: superoxide dismutase [K04564; EC 1.15.1.1]
  RVY76_06865: superoxide dismutase family protein [K04565; EC 1.15.1.1]

This pathway is Peroxisome - Palleronia sp. LCG004.
KEGG pathway plcg04146
Class: Cellular Processes > Transport and catabolism
